Organism: Lolium perenne
Source: MapMan bin assignment (PLAZA 5.0)

Ent-copalyl diphosphate synthase (2):
V3.Lp_chr1_0G4950, V3.Lp_chr1_0G4944

Ent-kaurene synthase (6):
V3.Lp_chr2_0G20870, V3.Lp_chr4_0G26730, V3.Lp_chr3_0G4694, V3.Lp_chr2_0G20866, V3.Lp_chr2_0G20942, V3.Lp_chr2_0G4670

Ent-kaurene oxidase (1):
V3.Lp_chr7_0.1G190

Ent-kaurenoic acid oxidase (3):
V3.Lp_chr2_0G20808, V3.Lp_chr7_0.1G9296, V3.Lp_chr7_0.1G9298

20-oxidase (4):
V3.Lp_chr1_0G12278, V3.Lp_chr2_0G11356, V3.Lp_chr3_0G21338, V3.Lp_chr4_0G408

3-oxidase (4):
V3.Lp_chr3_0G1508, V3.Lp_chr1_0G13312, V3.Lp_chr2_0G22246, V3.Lp_chr2_0G22330

MapMan bin: Phytohormone action > gibberellin > biosynthesis
Identifier: 11.6.1
Parent bin: Phytohormone action > gibberellin
Child terms with annotated genes: Phytohormone action > gibberellin > biosynthesis > ent-copalyl diphosphate synthase (2); Phytohormone action > gibberellin > biosynthesis > ent-kaurene synthase (6); Phytohormone action > gibberellin > biosynthesis > ent-kaurene oxidase (1); Phytohormone action > gibberellin > biosynthesis > ent-kaurenoic acid oxidase (3); Phytohormone action > gibberellin > biosynthesis > gibberellin 20-oxidase (4); Phytohormone action > gibberellin > biosynthesis > gibberellin 3-oxidase (4)
